Tetrahydrofolate biosynthesis in Staphylococcus saprophyticus subsp. saprophyticus ATCC 15305 = NCTC 7292

Class: Cofactor biosynthesis. Proteins placed by automatic annotation (unreviewed entries).

Sub-pathway: 2-amino-4-hydroxy-6-hydroxymethyl-7,8-dihydropteridine diphosphate from 7,8-dihydroneopterin triphosphate
Step 3 of 4: dihydroneopterin aldolase (EC 4.1.2.25); 7,8-dihydroneopterin epimerase (EC 5.1.99.8). Genes: SSP2241 (Q49V24)
  7,8-dihydroneopterin = 6-hydroxymethyl-7,8-dihydropterin + glycolaldehyde [RHEA:10540]
  7,8-dihydroneopterin = 7,8-dihydromonapterin [RHEA:45328]
Step 4 of 4: 2-amino-4-hydroxy-6-hydroxymethyldihydropteridine diphosphokinase (EC 2.7.6.3). Genes: SSP2240 (Q49V25)
  6-hydroxymethyl-7,8-dihydropterin + ATP = (7,8-dihydropterin-6-yl)methyl diphosphate + AMP + H(+) [RHEA:11412]

Sub-pathway: 7,8-dihydrofolate from 2-amino-4-hydroxy-6-hydroxymethyl-7,8-dihydropteridine diphosphate and 4-aminobenzoate
Step 1 of 2: dihydropteroate synthase (EC 2.5.1.15). Genes: SSP2242 (Q49V23)
  (7,8-dihydropterin-6-yl)methyl diphosphate + 4-aminobenzoate = 7,8-dihydropteroate + diphosphate [RHEA:19949]

Sub-pathway: 5,6,7,8-tetrahydrofolate from 7,8-dihydrofolate
Step 1 of 1: dihydrofolate reductase (EC 1.5.1.3). Genes: SSP1313 (Q49XN7)
  (6S)-5,6,7,8-tetrahydrofolate + NADP(+) = 7,8-dihydrofolate + NADPH + H(+) [RHEA:15009]
